A KEGG organism pathway
Organism: Orientia tsutsugamushi Boryong (Prokaryotes > Bacteria > Alphaproteobacteria > Orientia)
The steps and any description are KEGG's general ones. This genome's genes are matched to them by orthology.

## Interactions and regulation (reference wiring, genes placed by orthology)
* Key: -> activation, -| inhibition, => induced expression, =| repressed expression, --- binding, -+- dissociation, ..> indirect effect, -/- lost interaction, ... state change.
* pleC -> pleD (phosphorylation)
* dnaA => dnaB9/dnaB14
* OTBS_0664 [chpT] -> czcR (phosphorylation)
* czcR => ftsQ; ftsZ; ftsA; ftsW; murG; pleD
* the complex of clpP + clpX -| czcR

## Genes
* lon (OTBS_0855): ATP-dependent protease La [K01338; EC 3.4.21.53]
* clpP (OTBS_1350): ATP-dependent protease proteolytic subunit [K01358; EC 3.4.21.92]
* dnaA (OTBS_0001): chromosomal replication initiator protein [K02313]
* dnaB9 (OTBS_0651): replicative DNA helicase [K02314; EC 5.6.2.3]
* dnaB14 (OTBS_0911): replicative DNA helicase [K02314; EC 5.6.2.3]
* pleD (OTBS_0330): PleD-like response regulator, receivor domain/GGDEF domain [K02488; EC 2.7.7.65]
* murG (OTBS_1530): UDP-N-acetylglucosamine--N-acetylmuramyl-(pentapeptide) pyrophosphoryl-undecaprenol N-acetylglucosamine transferase [K02563; EC 2.4.1.227]
* ftsZ (OTBS_1614): cell division protein ftsZ [K03531]
* clpX (OTBS_0948): ATP-dependent protease ATP-binding subunit [K03544]
* ftsW (OTBS_1529): cell division protein [K03588; EC 2.4.99.28]
* ftsQ (OTBS_0597): Cell division protein [K03589]
* ftsA (OTBS_1109): cell division protein [K03590]
* pleC (OTBS_0907): PleC-like histidine kinase [K07716; EC 2.7.13.3]
* OTBS_0436: putative membrane-associated zinc-dependent metalloprotease [K11749; EC 3.4.24.-]
* czcR (OTBS_1364): CzcR-like response regulator [K13584]
* OTBS_0664: conserved hypothetical [K13588]

This pathway is Cell cycle - Caulobacter - Orientia tsutsugamushi Boryong.
KEGG pathway ots04112
Class: Cellular Processes > Cell growth and death

Cell cycle progression of Caulobacter crescentus is implemented by an elaborate transcriptional regulatory network. During the life cycle, Caulobacter divides asymmetrically producing two distinct cell types with specialized development programs. The sessile stalked cell immediately initiates a new round of division cycle, whereas the motile swarmer cell remains in the G1 phase for a defined interval before differentiating into the stalked cell and entering into the S phase. The division process is centered around three master regulator proteins, DnaA, GcrA, and CtrA. DnaA and GcrA together drive the synthesis of proteins needed to complete DNA replication. CtrA controls the transcription of a diverse group of genes, which are required for essential morphological, metabolic, and cell cycle events.
